L-serine biosynthesis in Streptococcus peroris ATCC 700780

Class: Amino-acid biosynthesis. Proteins placed by automatic annotation (unreviewed entries).

Sub-pathway: L-serine from 3-phospho-D-glycerate
Step 3 of 3: phosphoserine phosphatase (EC 3.1.3.3). Genes: serB (HMPREF9180_0868, E8KBL3)
  O-phospho-D-serine + H2O = D-serine + phosphate [RHEA:24873]
  O-phospho-L-serine + H2O = L-serine + phosphate [RHEA:21208]
